DNA replication in Bacillus coahuilensis p1.1.43

Class: Genetic information processing. Proteins placed by automatic annotation (unreviewed entries).

Member: ribonucleoside-diphosphate reductase (EC 1.17.4.1). Genes: Q75_07855 (A0A147K8B8), Q75_07860 (A0A147K8E0)
  a 2'-deoxyribonucleoside 5'-diphosphate + [thioredoxin]-disulfide + H2O = a ribonucleoside 5'-diphosphate + [thioredoxin]-dithiol [RHEA:23252]
